Organism: Palaeococcus pacificus DY20341. Proteins placed by automatic annotation (unreviewed entries).

Other members. Genes: PAP_04155 (A0A075LT04)

Pathway: galactose metabolism (carbohydrate metabolism) in Palaeococcus pacificus DY20341.
